Organism: Mus musculus (translated from human by orthology)

Regulation collected from pathway and interaction resources:
- Signalling regulators without a cited paper, each activates [this gene product]: Agt, Cxcl12, F2 [KEGG]
- Ar (Androgen receptor) regulates transcription of [this gene product] [HTRIdb; PMID 20610535]
- Stat1 induces transcription of [this gene product] [ARACNe-GTEx, DoRothEA-A, ENCODE-proximal, ORegAnno, PAZAR, DoRothEA confidence A; PMID 22951020]

Target: Lap3
Identifier: Q9CPY7
Protein name: Cytosol aminopeptidase